Cell cycle organisation > cytokinesis > phragmoplast microtubule organization > phragmoplast integrity regulator (Kinesin-12)
Quercus lobata, MapMan bin assignment (PLAZA 5.0)

Identifier: 13.4.3.7
Parent bin: Cell cycle organisation > cytokinesis > phragmoplast microtubule organization

Genes assigned to this bin (3):
- LOC115982097 (P-loop containing nucleoside triphosphate hydrolases superfamily protein)
- POK2 (phragmoplast orienting kinesin 2)
- POK1 (phragmoplast orienting kinesin 1)
